One subsystem of 16bestgem Saccharina japonica, a genome-scale metabolic model of Saccharina japonica: 3 reactions and 25 genes.

1. GDPREDUCT-RXN
   GDP + a reduced thioredoxin → dGDP + an oxidized thioredoxin + H2O  (cytosol)
   Genes: (SJ14458) or (SJ18284) or (SJ17066) or (SJ16809) or (SJ20794) or (SJ03698 and SJ21121) or (SJ16900) or (SJ17039) or (SJ21120 and SJ21121 and SJ20794 and SJ03698 and SJ16809 and SJ03697) or (SJ03697 and SJ21120) or (SJ03698 and SJ16809 and SJ21121)

2. ATP:nucleoside-diphosphate phosphatransferase
   ATP + dGDP → ADP + dGTP  (cytosol)
   Genes: (SJ21816 and SJ16893) or (SJ07124 and SJ10125) or (SJ21705) or (SJ08159 and SJ21099) or (SJ21120 and SJ21121 and SJ20794 and SJ03698 and SJ16809 and SJ03697) or (SJ07124) or (SJ10125) or (SJ14895) or (SJ03698 and SJ16809 and SJ21121) or (SJ12499) or (SJ13448 and SJ13449) or (SJ16893) or (SJ21816) or (SJ20794) or (SJ08159) or (SJ21099) or (SJ13448) or (SJ16809) or (SJ03697 and SJ21120) or (SJ03698 and SJ21121) or (SJ01032) or (SJ13449) or (SJ21967) or (SJ20076)

3. RXN0-748
   GDP + a reduced NrdH glutaredoxin-like protein → dGDP + an oxidized NrdH glutaredoxin-like protein + H2O  (cytosol)
   Genes: (SJ20794) or (SJ18284) or (SJ03697 and SJ21120) or (SJ14458) or (SJ03698 and SJ16809 and SJ21121)

Genes: SJ21816, SJ16893, SJ07124, SJ10125, SJ21705, SJ08159, SJ21099, SJ21120, SJ21121, SJ20794, SJ03698, SJ16809, SJ03697, SJ14895, SJ12499, SJ13448, SJ13449, SJ01032, SJ21967, SJ20076, SJ14458, SJ18284, SJ17066, SJ16900, SJ17039

Subsystem: guanosine deoxyribonucleotides de novo biosynthesis II